7-cyano-7-deazaguanine biosynthesis in Pseudobythopirellula maris

Class: Purine metabolism. Proteins placed by automatic annotation (unreviewed entries).

Member: 6-carboxytetrahydropterin synthase (EC 4.1.2.50). Genes: Mal64_31240 (A0A5C5ZJL5), Mal64_17500 (A0A5C5ZN52)
  7,8-dihydroneopterin 3'-triphosphate + H2O = 6-carboxy-5,6,7,8-tetrahydropterin + triphosphate + acetaldehyde + 2 H(+) [RHEA:27966]
Member: 7-carboxy-7-deazaguanine synthase (EC 4.3.99.3). Genes: queE (Mal64_28280, A0A5C5ZJE8)
  6-carboxy-5,6,7,8-tetrahydropterin + H(+) = 7-carboxy-7-carbaguanine + NH4(+) [RHEA:27974]
Member: 7-cyano-7-deazaguanine synthase (EC 6.3.4.20). Genes: queC (Mal64_28290, A0A5C5ZKH2)
  7-carboxy-7-carbaguanine + NH4(+) + 2 ATP = 7-cyano-7-carbaguanine + 2 AMP + 2 diphosphate + 2 H(+) [RHEA:27982]
